Pathway: Fructose and mannose metabolism - Sporomusa aerivorans
KEGG pathway saei00051
Organism: Sporomusa aerivorans (Prokaryotes > Bacteria > other Bacillota > Sporomusa)
Projected from a reference pathway through KEGG orthologs, so not all of it need apply to this organism.
Only part of this genome's gene assignments is listed here.
Class: Metabolism > Carbohydrate metabolism

Reactions
- GDP-mannose => GDP-4-dehydro-6-deoxy-D-mannose. GDP-mannose <=> GDP-4-dehydro-6-deoxy-D-mannose + H2O (R00888, EC 4.2.1.47). Catalysed by GDPmannose 4,6-dehydratase: gmd_4 (SATMO3_46960).
